Organism: Oropetium thomaeum
Source: MapMan bin assignment (PLAZA 5.0)

Genes assigned to this bin (2):
- Ot_Chr7_gn37749
- Ot_Chr4_g07877

MapMan bin: Protein biosynthesis > ribosome biogenesis > small ribosomal subunit (SSU) > SSU proteome > component RPS15
Identifier: 17.1.3.1.16
Parent bin: Protein biosynthesis > ribosome biogenesis > small ribosomal subunit (SSU) > SSU proteome
